Betaine biosynthesis via choline pathway in Aspergillus indologenus CBS 114.80

Class: Amine and polyamine biosynthesis. Proteins placed by automatic annotation (unreviewed entries).

Sub-pathway: betaine aldehyde from choline (monooxygenase route)
Step 1 of 1: choline monooxygenase (EC 1.14.15.7). Genes: BP00DRAFT_352779 (A0A2V5IUJ8), BP00DRAFT_247347 (A0A2V5IXP5), BP00DRAFT_429040 (A0A2V5J2H2)
  choline + 2 reduced [2Fe-2S]-[ferredoxin] + O2 + 2 H(+) = betaine aldehyde hydrate + 2 oxidized [2Fe-2S]-[ferredoxin] + H2O [RHEA:17769]
